# schizophrenia pathway

Organism: Sus scrofa
Source: Rat Genome Database Pathway Ontology annotations
Evidence codes: ISO sequence orthology

Schizophrenia is a psychiatric diagnosis denoting a persistent, often chronic, mental illness variously affecting behavior, thinking, and emotion. The term schizophrenia comes from the Greek words schizo, (split or divide) and phrenos, (mind) and is best translated as 'shattered mind'.

Genes annotated directly (3):
- KCNN3 (potassium calcium-activated channel subfamily N member 3): ISO PMID:12007452
- MED15 (mediator complex subunit 15): ISO PMID:12497610
- UFD1 (ubiquitin recognition factor in ER associated degradation 1): ISO PMID:11496370

Identifier: PW:0000241
Parent terms: is a neuropsychiatric disease pathway
